Organism: Brassica napus
Source: MapMan bin assignment (PLAZA 5.0)

Genes assigned to this bin (2):
- A08p32870
- C08p15390

MapMan bin: DNA damage response > photoreactivation > class II photolyase (PHR1)
Identifier: 14.9.2
Parent bin: DNA damage response > photoreactivation
